Ubiquitin mediated proteolysis - Neomonachus schauinslandi (Hawaiian monk seal)
KEGG pathway nsu04120
Organism: Neomonachus schauinslandi (Hawaiian monk seal) (Eukaryotes > Animals > Mammals > Carnivora)
Genes are placed on KEGG's reference pathway by orthology. The organism may not use every step.
Class: Genetic Information Processing > Folding, sorting and degradation

Genes
UBE2R2 (110581336): ubiquitin-conjugating enzyme E2 R [K02207; EC 2.3.2.23]
CDC34 (110594002): ubiquitin-conjugating enzyme E2 R [K02207; EC 2.3.2.23]
110572605: LOW QUALITY PROTEIN: ubiquitin-like [K02927]
UBA52 (110574551): ubiquitin-60S ribosomal protein L40 [K02927]
110586377: ubiquitin-60S ribosomal protein L40-like [K02927]
123324321: ubiquitin-60S ribosomal protein L40-like [K02927]
110576280: ubiquitin-40S ribosomal protein S27a-like [K02977]
110585897: ubiquitin-40S ribosomal protein S27a-like [K02977]
110587656: ubiquitin-40S ribosomal protein S27a-like [K02977]
110588689: ubiquitin-40S ribosomal protein S27a-like [K02977]
RPS27A (110590489): ubiquitin-40S ribosomal protein S27a [K02977]
110590956: ubiquitin-40S ribosomal protein S27a-like [K02977]
110591344: ubiquitin-40S ribosomal protein S27a-like [K02977]
110579487: S-phase kinase-associated protein 1-like [K03094]
SKP1 (110591280): S-phase kinase-associated protein 1 [K03094]
TRAF6 (110576276): TNF receptor-associated factor 6 [K03175; EC 2.3.2.27]
UBA1 (110571477): ubiquitin-like modifier-activating enzyme 1 [K03178; EC 6.2.1.45]
110582119: ubiquitin-like modifier-activating enzyme 1 [K03178; EC 6.2.1.45]
CUL1 (110582976): cullin 1 [K03347]
ANAPC1 (110587172): anaphase-promoting complex subunit 1 [K03348]
ANAPC2 (110581249): anaphase-promoting complex subunit 2 isoform X1 [K03349]
CDC27 (110570455): cell division cycle protein 27 homolog [K03350]
ANAPC4 (110571347): anaphase-promoting complex subunit 4 [K03351]
ANAPC5 (110588349): anaphase-promoting complex subunit 5 isoform X1 [K03352]
CDC16 (110585845): cell division cycle protein 16 homolog isoform X1 [K03353]
ANAPC7 (110588306): anaphase-promoting complex subunit 7 isoform X1 [K03354]
CDC23 (110590933): cell division cycle protein 23 homolog [K03355]
ANAPC10 (110571202): anaphase-promoting complex subunit 10 isoform X1 [K03357]
ANAPC11 (110578252): anaphase-promoting complex subunit 11 [K03358]
CDC26 (110581555): anaphase-promoting complex subunit CDC26 [K03359]
110581556: anaphase-promoting complex subunit CDC26-like [K03359]
BTRC (110589225): LOW QUALITY PROTEIN: F-box\/WD repeat-containing protein 1A [K03362]
FBXW11 (110590443): F-box\/WD repeat-containing protein 11 [K03362]
CDC20 (110574970): cell division cycle protein 20 homolog [K03363]
FZR1 (110593700): cell division cycle 20-like protein 1, cofactor of APC complex [K03364]
RBX1 (110577946): E3 ubiquitin-protein ligase RBX1 isoform X2 [K03868; EC 2.3.2.32]
CUL3 (110574326): cullin 3 [K03869]
CUL2 (110576816): cullin-2 isoform X1 [K03870]
VHL (110584820): von Hippel-Lindau disease tumor suppressor isoform X1 [K03871]
110570235: elongin-C-like [K03872]
110578896: elongin-C-like [K03872]
ELOC (110579098): elongin-C isoform X1 [K03872]
110589149: elongin-C-like [K03872]
ELOB (110587988): elongin-B [K03873]
SKP2 (110586053): S-phase kinase-associated protein 2 isoform X1 [K03875]
MAP3K1 (110591252): mitogen-activated protein kinase kinase kinase 1 [K04416; EC 2.7.11.25]
110575121: E3 ubiquitin-protein ligase SIAH1 [K04506; EC 2.3.2.27]
SIAH1 (110594287): E3 ubiquitin-protein ligase SIAH1 [K04506; EC 2.3.2.27]
123323598: ubiquitin-conjugating enzyme E2 L3-like [K04552; EC 2.3.2.23]
123323744: ubiquitin-conjugating enzyme E2 L3-like [K04552; EC 2.3.2.23]
123323912: ubiquitin-conjugating enzyme E2 L3-like [K04552; EC 2.3.2.23]
123323913: ubiquitin-conjugating enzyme E2 L3-like [K04552; EC 2.3.2.23]
123323963: ubiquitin-conjugating enzyme E2 L3-like [K04552; EC 2.3.2.23]
123323997: ubiquitin-conjugating enzyme E2 L3-like [K04552; EC 2.3.2.23]
UBE2L6 (110575822): ubiquitin/ISG15-conjugating enzyme E2 L6 [K04553; EC 2.3.2.23]
UBE2J2 (110574591): ubiquitin-conjugating enzyme E2 J2 [K04554; EC 2.3.2.23]
PRKN (110583162): E3 ubiquitin-protein ligase parkin [K04556; EC 2.3.2.31]
UBE2K (110590768): ubiquitin-conjugating enzyme (huntingtin interacting protein 2) [K04649; EC 2.3.2.23]
SMURF2 (110570365): E3 ubiquitin-protein ligase SMURF2 [K04678; EC 2.3.2.26]
SMURF1 (110571985): E3 ubiquitin-protein ligase SMURF1 [K04678; EC 2.3.2.26]
SOCS1 (110588003): suppressor of cytokine signaling 1 [K04694]
SOCS3 (110572498): suppressor of cytokine signaling 3 [K04696]
PIAS1 (110583817): E3 SUMO-protein ligase PIAS1 [K04706; EC 2.3.2.-]
CBL (110586163): E3 ubiquitin-protein ligase CBL [K04707; EC 2.3.2.27]
XIAP (110577355): E3 ubiquitin-protein ligase XIAP isoform X1 [K04725; EC 2.3.2.27]
WWP2 (110592310): NEDD4-like E3 ubiquitin-protein ligase WWP2 [K05630; EC 2.3.2.26]
ITCH (110579401): E3 ubiquitin-protein ligase Itchy [K05632; EC 2.3.2.26]
WWP1 (110579123): NEDD4-like E3 ubiquitin-protein ligase WWP1 [K05633; EC 2.3.2.26]
MDM2 (110570608): E3 ubiquitin-protein ligase Mdm2 [K06643; EC 2.3.2.27]
UBE2C (110579495): ubiquitin-conjugating enzyme E2 C [K06688; EC 2.3.2.23]
110581765: ubiquitin-conjugating enzyme E2 C [K06688; EC 2.3.2.23]
UBE2D1 (110589141): ubiquitin-conjugating enzyme E2 D1 isoform X1 [K06689; EC 2.3.2.23]
UBE2D2 (110590923): ubiquitin-conjugating enzyme E2 D2 [K06689; EC 2.3.2.23]
RHOBTB2 (110588502): Rho-related BTB domain-containing protein 1/2 [K07868]
RHOBTB1 (110589210): Rho-related BTB domain-containing protein 1/2 [K07868]
MID1 (110575158): midline 1 [K08285; EC 2.3.2.27]
UBB (123325286): polyubiquitin-B [K08770]
STUB1 (110587776): STIP1 homology and U-box containing protein 1 [K09561; EC 2.3.2.27]
110590515: STIP1 homology and U-box containing protein 1 [K09561; EC 2.3.2.27]
PML (110584044): protein PML isoform X1 [K10054; EC 2.3.2.-]
FBXO2 (110574662): F-box protein 2 [K10099]
DDB2 (110575769): DNA damage-binding protein 2 isoform X1 [K10140]
COP1 (110574135): E3 ubiquitin-protein ligase RFWD2 [K10143; EC 2.3.2.27]
RCHY1 (110591343): RING finger and CHY zinc finger domain-containing protein 1 [K10144; EC 2.3.2.27]
FBXW7 (110588650): F-box and WD-40 domain protein 7 [K10260]
FBXW8 (110588227): F-box and WD-40 domain protein 8 [K10264]
FBXO4 (110586339): F-box protein 4 [K10291]
KLHL13 (110577074): kelch-like protein 9/13 [K10447]
KLHL9 (110587125): kelch-like protein 9/13 [K10447]
KEAP1 (110593664): kelch-like ECH-associated protein 1 [K10456]
ERCC8 (110591046): DNA excision repair protein ERCC-8 [K10570]
DET1 (110572285): de-etiolated-1 [K10571]
UBE2A (110576992): ubiquitin-conjugating enzyme E2 A [K10573; EC 2.3.2.23]
UBE2B (110591316): ubiquitin-conjugating enzyme E2 B [K10574; EC 2.3.2.23]
UBE2G1 (110584718): ubiquitin-conjugating enzyme E2 G1 [K10575; EC 2.3.2.23]
UBE2H (110589054): ubiquitin-conjugating enzyme E2 H [K10576; EC 2.3.2.23]
UBE2I (110587909): ubiquitin-conjugating enzyme E2 I [K10577]
UBE2J1 (110583053): ubiquitin-conjugating enzyme E2 J1 [K10578; EC 2.3.2.23]
UBE2M (110581924): ubiquitin-conjugating enzyme E2 M [K10579; EC 2.3.2.34]
UBE2O (110572591): ubiquitin-conjugating enzyme E2 O [K10581; EC 2.3.2.24]
UBE2Q1 (110573496): ubiquitin-conjugating enzyme E2 Q [K10582; EC 2.3.2.23]
110582109: ubiquitin-conjugating enzyme E2 Q [K10582; EC 2.3.2.23]
UBE2QL1 (110591602): ubiquitin-conjugating enzyme E2 Q [K10582; EC 2.3.2.23]
UBE2S (110573605): ubiquitin-conjugating enzyme E2 S [K10583; EC 2.3.2.23]
UBE2Z (110592840): ubiquitin-conjugating enzyme E2 Z [K10585; EC 2.3.2.23]
BIRC6 (110587374): baculoviral IAP repeat-containing protein 6 isoform X2 [K10586; EC 2.3.2.23]
UBE3A (110572357): ubiquitin-protein ligase E3A isoform X1 [K10587; EC 2.3.2.26]
UBE3B (110592430): ubiquitin-protein ligase E3 B [K10588; EC 2.3.2.26]
UBE3C (110582734): ubiquitin-protein ligase E3 C [K10589; EC 2.3.2.26]
TRIP12 (110574328): E3 ubiquitin-protein ligase TRIP12 [K10590; EC 2.3.2.26]
NEDD4 (110583798): E3 ubiquitin-protein ligase NEDD4 isoform X1 [K10591; EC 2.3.2.26]
HUWE1 (110592611): E3 ubiquitin-protein ligase HUWE1 [K10592; EC 2.3.2.26]
UBR5 (110579157): E3 ubiquitin-protein ligase EDD1 [K10593; EC 2.3.2.26]
HERC2 (110572355): E3 ubiquitin-protein ligase HERC2 [K10595; EC 2.3.2.26]
UBE4A (110586136): ubiquitin conjugation factor E4 A [K10596; EC 2.3.2.27]
UBE4B (110575122): ubiquitin conjugation factor E4 B [K10597; EC 2.3.2.27]
PPIL2 (110578338): RING-type E3 ubiquitin-protein ligase PPIL2 isoform X1 [K10598; EC 5.2.1.8]
PRPF19 (110575872): pre-mRNA-processing factor 19 [K10599; EC 2.3.2.27]
UBOX5 (110579683): U-box domain-containing protein 5 [K10600; EC 2.3.2.27]
SYVN1 (110576356): E3 ubiquitin-protein ligase synoviolin [K10601; EC 2.3.2.27]
NHLRC1 (110586764): E3 ubiquitin-protein ligase NHLRC1 [K10602; EC 2.3.2.27]
AIRE (110571077): autoimmune regulator [K10603]
MGRN1 (110587941): E3 ubiquitin-protein ligase MGRN1 [K10604; EC 2.3.2.27]
BRCA1 (110573207): breast cancer type 1 susceptibility protein isoform X1 [K10605; EC 2.3.2.27]
FANCL (110590491): E3 ubiquitin-protein ligase FANCL [K10606; EC 2.3.2.27]
TRIM32 (110581856): tripartite motif-containing protein 32 [K10607; EC 2.3.2.27]
TRIM37 (110593149): tripartite motif-containing protein 37 [K10608; EC 2.3.2.27]
CUL4B (110576856): cullin-4B isoform X1 [K10609]
110582200: cullin-4B-like [K10609]
CUL4A (110585908): cullin-4A isoform X2 [K10609]
DDB1 (110576315): DNA damage-binding protein 1 isoform X1 [K10610]
RNF7 (110570697): RING-box protein 2 [K10611]
CUL5 (110586393): cullin 5 [K10612]
CUL7 (110581954): cullin-7 isoform X1 [K10613]
HERC3 (110591417): E3 ubiquitin-protein ligase HERC3 [K10614; EC 2.3.2.26]
HERC4 (110589649): E3 ubiquitin-protein ligase HERC4 [K10615; EC 2.3.2.26]
SAE1 (110572801): ubiquitin-like 1-activating enzyme E1 A [K10684; EC 6.2.1.45]
UBA2 (110590259): ubiquitin-like 1-activating enzyme E1 B [K10685; EC 6.2.1.45]
UBA3 (110585012): NEDD8-activating enzyme E1 [K10686; EC 6.2.1.64]
UBE2F (110570894): ubiquitin-conjugating enzyme E2 F [K10687; EC 2.3.2.34]
UBE2W (110579096): ubiquitin-conjugating enzyme E2 W [K10688; EC 2.3.2.23, 2.3.2.25]
123326503: ubiquitin-conjugating enzyme E2 W [K10688; EC 2.3.2.23, 2.3.2.25]
UBA7 (110577592): ubiquitin-activating enzyme E1-like [K10698; EC 6.2.1.45]
UBA6 (110591326): ubiquitin-activating enzyme E1-like protein 2 [K10699; EC 6.2.1.45]
ANAPC13 (110570734): anaphase-promoting complex subunit 13 [K12456]
110591707: LOW QUALITY PROTEIN: anaphase-promoting complex subunit 13-like [K12456]
NEDD4L (110576891): E3 ubiquitin-protein ligase NEDD4-like [K13305; EC 2.3.2.26]
BIRC3 (110586349): baculoviral IAP repeat-containing protein 3 isoform X1 [K16060]
BIRC2 (110586350): baculoviral IAP repeat-containing protein 2 [K16060]
BIRC7 (110569819): baculoviral IAP repeat-containing protein 7 isoform X1 [K16061]
PIAS2 (110577091): E3 SUMO-protein ligase PIAS2 [K16063; EC 2.3.2.-]
PIAS3 (110578605): E3 SUMO-protein ligase PIAS3 [K16064; EC 2.3.2.-]
PIAS4 (110593797): E3 SUMO-protein ligase PIAS4 [K16065; EC 2.3.2.27]
110570674: ubiquitin-conjugating enzyme E2 E2 isoform X2 [K20217; EC 2.3.2.23]
CBLB (110582330): E3 ubiquitin-protein ligase CBL-B [K22517; EC 2.3.2.27]
CBLC (110572758): E3 ubiquitin-protein ligase CBL-C [K22518; EC 2.3.2.27]
ANAPC15 (110593445): anaphase-promoting complex subunit 15 isoform X1 [K25228]
ANAPC16 (110589173): anaphase-promoting complex subunit 16 [K25229]
